L-isoleucine biosynthesis in Streptomyces phaeolivaceus

Class: Amino-acid biosynthesis. Proteins placed by automatic annotation (unreviewed entries).

Sub-pathway: 2-oxobutanoate from pyruvate
Step 1 of 3: (R)-citramalate synthase (EC 2.3.3.21). Genes: F9278_35020 (A0A5P8KD33)
  pyruvate + acetyl-CoA + H2O = (3R)-citramalate + CoA + H(+) [RHEA:19045]

Sub-pathway: L-isoleucine from 2-oxobutanoate
Step 1 of 4: acetolactate synthase (EC 2.2.1.6). Genes: F9278_34935 (A0A5P8KB14), ilvN (F9278_34940, A0A5P8KBW7)
  2 pyruvate + H(+) = (2S)-2-acetolactate + CO2 [RHEA:25249]
Step 2 of 4: ketol-acid reductoisomerase (NADP(+)) (EC 1.1.1.86); ketol-acid reductoisomerase [NAD(P)(+)] (EC 1.1.1.383). Genes: ilvC (F9278_34945, A0A5P8KB76)
  (2R)-2,3-dihydroxy-3-methylbutanoate + NADP(+) = (2S)-2-acetolactate + NADPH + H(+) [RHEA:22068]
  (2R,3R)-2,3-dihydroxy-3-methylpentanoate + NADP(+) = (S)-2-ethyl-2-hydroxy-3-oxobutanoate + NADPH + H(+) [RHEA:13493]
Step 3 of 4: dihydroxy-acid dehydratase (EC 4.2.1.9). Genes: ilvD (F9278_29310, A0A5P8KAC2)
  (2R,3R)-2,3-dihydroxy-3-methylpentanoate = (S)-3-methyl-2-oxopentanoate + H2O [RHEA:27694]
  (2R)-2,3-dihydroxy-3-methylbutanoate = 3-methyl-2-oxobutanoate + H2O [RHEA:24809]
Step 4 of 4: branched-chain-amino-acid transaminase (EC 2.6.1.42). Genes: F9278_35010 (A0A5P8KC07)
  L-leucine + 2-oxoglutarate = 4-methyl-2-oxopentanoate + L-glutamate [RHEA:18321]
  L-valine + 2-oxoglutarate = 3-methyl-2-oxobutanoate + L-glutamate [RHEA:24813]
  L-isoleucine + 2-oxoglutarate = (S)-3-methyl-2-oxopentanoate + L-glutamate [RHEA:24801]

Not placed at a step:
Other members. Genes: F9278_03390 (A0A5P8JYA7)
